FMN biosynthesis in Kozakia baliensis

Class: Cofactor biosynthesis. Proteins placed by automatic annotation (unreviewed entries).

Sub-pathway: FMN from riboflavin (ATP route)
Step 1 of 1: riboflavin kinase (EC 2.7.1.26); FAD synthase (EC 2.7.7.2). Genes: A0U89_11695 (A0A1D8UVL7)
  riboflavin + ATP = FMN + ADP + H(+) [RHEA:14357]
  FMN + ATP + H(+) = FAD + diphosphate [RHEA:17237]
